One subsystem of Path2Models BMID000000141148, a genome-scale metabolic model of Thermococcus sibiricus (strain MM 739 / DSM 12597): 25 reactions and 43 genes.
The model assigns no subsystems; reactions are grouped by the KEGG pathway of their KEGG reaction, so a group may be only a fragment of its pathway. Arrows are two-way because the pipeline did not curate directions.

reaction | equation | compartment | EC | gene rule | PMID
5-phosphoribosylamine:diphosphate phospho-alpha-D-ribosyltransferase (glutamate-amidating) | H2O + L-glutamine zwitterion + 5-phosphoribosyl diphosphate ⇌ diphosphate(3-) + 5-phosphonato-D-ribosylaminium(1-) + L-glutamate | intracellular | 2.4.2.14 | purF [TSIB_0066] or MetaCyc_GHMS_66_MONOMER | -
L-aspartate:L-glutamine amido-ligase (AMP-forming) | H2O + ATP + L-glutamine zwitterion + L-aspartate(1-) ⇌ H(+) + diphosphate(3-) + AMP + L-asparagine zwitterion + L-glutamate | intracellular | 6.3.5.4 | asnB [TSIB_1407] or asnB [TSIB_2023] or TSIB_RS08165 [TSIB_1676] or gltA [TSIB_1465] or MetaCyc_GHMS_1443_MONOMER or MetaCyc_GHMS_2070_MONOMER | -
L-Asparagine amidohydrolase | NH4(+) + L-aspartate(1-) ⇌ L-asparagine zwitterion + H2O | intracellular | 3.5.1.1, 3.5.1.38, 3.5.5.4 | TSIB_RS08165 [TSIB_1676] or asnB [TSIB_1407] or asnB [TSIB_2023] or MetaCyc_GHMS_282_MONOMER or MetaCyc_GHMS_1719_MONOMER | -
L-aspartate:ammonia ligase (AMP-forming) | H(+) + diphosphate(3-) + AMP + L-asparagine zwitterion ⇌ NH4(+) + ATP + L-aspartate(1-) | intracellular | 6.3.1.1, 6.3.5.4 | asnB [TSIB_1407] or TSIB_RS08165 [TSIB_1676] or asnB [TSIB_2023] or MetaCyc_GHMS_1443_MONOMER or MetaCyc_GHMS_2070_MONOMER | -
IMP:L-aspartate ligase (GDP-forming) | H(+) + IMP(2-) + L-aspartate(1-) + GTP ⇌ 2 H(+) + GDP(2-) + N(6)-(1,2-dicarboxylatoethyl)-AMP(4-) + phosphate | intracellular | 6.3.4.4 | TSIB_RS03210 [TSIB_0650] or MetaCyc_GHMS_671_MONOMER | -
N6-(1,2-dicarboxyethyl)AMP AMP-lyase (fumarate-forming) | AMP + fumarate(2-) ⇌ N(6)-(1,2-dicarboxylatoethyl)-AMP(4-) | intracellular | 4.3.2.2 | purB [TSIB_1198] or MetaCyc_GHMS_1229_MONOMER | -
carbamoyl-phosphate:L-aspartate carbamoyltransferase | H(+) + N-carbamoyl-L-aspartate(2-) + phosphate ⇌ carbamoyl phosphate(2-) + L-aspartate(1-) | intracellular | 2.1.3.2 | pyrI [TSIB_0444] or pyrB [TSIB_0445] or MetaCyc_GHMS_463_MONOMER or MetaCyc_GHMS_464_MONOMER | -
aspartate racemase | D-aspartate(1-) ⇌ L-aspartate(1-) | intracellular | 5.1.1.13 | cuyB [TSIB_0542] or MetaCyc_GHMS_563_MONOMER | -
L-Aspartic acid:oxygen oxidoreductase (deaminating) | H2O + dioxygen + L-aspartate(1-) ⇌ NH4(+) + hydrogen peroxide + oxaloacetate | intracellular | 1.4.3.15, 1.4.3.16, 1.4.3.2 | TSIB_RS00275 [TSIB_0055] | -
L-glutamate:NAD+ oxidoreductase (deaminating) | H2O + NAD(+) + L-glutamate ⇌ H(+) + NADH(2-) + NH4(+) + 2-oxoglutarate | intracellular | 1.4.1.2, 1.4.1.3, 1.4.1.4 | gdhA [TSIB_1110] or TSIB_RS04800 [TSIB_0985] or TSIB_RS06445 [TSIB_1328] or gltA [TSIB_1465] | -
L-Aspartate:2-oxoglutarate aminotransferase | oxaloacetate + L-glutamate ⇌ 2-oxoglutarate + L-aspartate(1-) | intracellular | 2.6.1.1 | TSIB_RS04800 [TSIB_0985] or TSIB_RS06445 [TSIB_1328] or MetaCyc_GHMS_570_MONOMER or MetaCyc_GHMS_797_MONOMER or MetaCyc_GHMS_1013_MONOMER or MetaCyc_GHMS_1362_MONOMER or MetaCyc_GHMS_1470_MONOMER | -
L-Glutamate:NADP+ oxidoreductase (transaminating) | H(+) + 2-oxoglutarate + L-glutamine zwitterion + NADPH ⇌ NADP(+) + 2 L-glutamate | intracellular | 1.4.1.13 | gltA [TSIB_1465] or TSIB_RS04800 [TSIB_0985] or gdhA [TSIB_1110] or TSIB_RS06445 [TSIB_1328] or asnB [TSIB_1407] or asnB [TSIB_2023] or MetaCyc_GHMS_1503_MONOMER | -
L-glutamate:NAD+ oxidoreductase (transaminating) | H(+) + NADH(2-) + 2-oxoglutarate + L-glutamine zwitterion ⇌ NAD(+) + 2 L-glutamate | intracellular | 1.4.1.14 | gltA [TSIB_1465] or TSIB_RS04800 [TSIB_0985] or gdhA [TSIB_1110] or TSIB_RS06445 [TSIB_1328] or asnB [TSIB_1407] or asnB [TSIB_2023] | -
L-Glutamate:NADP+ oxidoreductase (deaminating) | H2O + NADP(+) + L-glutamate ⇌ H(+) + NH4(+) + 2-oxoglutarate + NADPH | intracellular | 1.4.1.13, 1.4.1.2, 1.4.1.3, 1.4.1.4 | gdhA [TSIB_1110] or TSIB_RS04800 [TSIB_0985] or TSIB_RS06445 [TSIB_1328] or gltA [TSIB_1465] or MetaCyc_GHMS_1503_MONOMER or MetaCyc_GHMS_1141_MONOMER | -
4-aminobutanoate:2-oxoglutarate aminotransferase | 4-oxobutanoate + L-glutamate ⇌ 4-aminobutanoate + 2-oxoglutarate | intracellular | 2.6.1.19 | TSIB_RS04885 [TSIB_1005] or TSIB_RS05590 [TSIB_1150] or TSIB_RS09730 [TSIB_2007] or MetaCyc_GHMS_1034_MONOMER or MetaCyc_GHMS_1181_MONOMER or MetaCyc_GHMS_2052_MONOMER | -
4-aminobutyrate transaminase (pyruvate dependent) | 4-oxobutanoate + L-alanine zwitterion ⇌ 4-aminobutanoate + pyruvate | intracellular | 2.6.1.-, 2.6.1.96 | TSIB_RS04885 [TSIB_1005] or TSIB_RS05590 [TSIB_1150] or TSIB_RS09730 [TSIB_2007] | -
L-Alanine:2-oxoglutarate aminotransferase | pyruvate + L-glutamate ⇌ 2-oxoglutarate + L-alanine zwitterion | intracellular | 2.6.1.2 | TSIB_RS04800 [TSIB_0985] or TSIB_RS06445 [TSIB_1328] | -
L-Glutamate:ammonia ligase (ADP-forming) | H(+) + L-glutamine zwitterion + ADP + phosphate ⇌ NH4(+) + ATP + L-glutamate | intracellular | 6.3.1.2 | glnA [TSIB_1761] or MetaCyc_GHMS_1804_MONOMER | -
L-glutamine:D-fructose-6-phosphate isomerase (deaminating) | L-glutamine zwitterion + beta-D-fructofuranose 6-phosphate(2-) ⇌ 2-ammonio-2-deoxy-D-glucopyranose 6-phosphate(1-) + L-glutamate | intracellular | 2.6.1.16 | glmS [TSIB_0417] or cobB [TSIB_0623] or MetaCyc_GHMS_436_MONOMER | -
L-Glutamine amidohydrolase | H2O + L-glutamine zwitterion ⇌ NH4(+) + L-glutamate | intracellular | 1.4.1.13, 1.4.7.1, 3.5.1.2, 3.5.1.38, 4.3.3.6, 6.3.5.4, 6.3.5.5 | glnA [TSIB_1761] or MetaCyc_GHMS_1443_MONOMER or MetaCyc_GHMS_1503_MONOMER or MetaCyc_GHMS_2070_MONOMER | -
(S)-1-pyrroline-5-carboxylate:NAD+ oxidoreductase | 2 H2O + (S)-1-pyrroline-5-carboxylate + NAD(+) ⇌ H(+) + NADH(2-) + L-glutamate | intracellular | 1.5.1.-, 1.5.1.12 | MetaCyc_GHMS_1913_MONOMER | -
hydrogen-carbonate:L-glutamine amido-ligase (ADP-forming, carbamate-phosphorylating) | H2O + 2 ATP + L-glutamine zwitterion + bicarbonate ⇌ 2 H(+) + carbamoyl phosphate(2-) + 2 ADP + L-glutamate + phosphate | intracellular | 6.3.5.5 | - | -
Carbon-dioxide:ammonia ligase (ADP-forming,carbamate-phosphorylating) | 3 H(+) + carbamoyl phosphate(2-) + 2 ADP + phosphate ⇌ CO(2) + NH4(+) + H2O + 2 ATP | intracellular | 6.3.4.16 | arcC [TSIB_1834] | -
L-Citrulline:L-aspartate ligase (AMP-forming) | H(+) + diphosphate(3-) + AMP + (N(omega)-L-arginino)succinate(1-) ⇌ L-citrulline zwitterion + ATP + L-aspartate(1-) | intracellular | 6.3.4.5 | - | -
2-(Nomega-L-arginino)succinate arginine-lyase (fumarate-forming) | L-argininium(1+) + fumarate(2-) ⇌ (N(omega)-L-arginino)succinate(1-) | intracellular | 4.3.2.1 | MetaCyc_GHMS_1229_MONOMER | -

Genes: purF, MetaCyc_GHMS_66_MONOMER, purB, MetaCyc_GHMS_1229_MONOMER, TSIB_RS03210, MetaCyc_GHMS_671_MONOMER, pyrI, pyrB, MetaCyc_GHMS_463_MONOMER, MetaCyc_GHMS_464_MONOMER, asnB, TSIB_RS08165, gltA, MetaCyc_GHMS_1443_MONOMER, MetaCyc_GHMS_2070_MONOMER, MetaCyc_GHMS_282_MONOMER, MetaCyc_GHMS_1719_MONOMER, cuyB, MetaCyc_GHMS_563_MONOMER, TSIB_RS00275, TSIB_RS04800, TSIB_RS06445, MetaCyc_GHMS_570_MONOMER, MetaCyc_GHMS_797_MONOMER, MetaCyc_GHMS_1013_MONOMER, MetaCyc_GHMS_1362_MONOMER, MetaCyc_GHMS_1470_MONOMER, gdhA, MetaCyc_GHMS_1503_MONOMER, MetaCyc_GHMS_1141_MONOMER, TSIB_RS04885, TSIB_RS05590, TSIB_RS09730, MetaCyc_GHMS_1034_MONOMER, MetaCyc_GHMS_1181_MONOMER, MetaCyc_GHMS_2052_MONOMER, glnA, MetaCyc_GHMS_1804_MONOMER, glmS, cobB, MetaCyc_GHMS_436_MONOMER, arcC, MetaCyc_GHMS_1913_MONOMER

Subsystem: Alanine, aspartate and glutamate metabolism